Organism: Flavobacterium aurantiibacter. Proteins placed by automatic annotation (unreviewed entries).

Member: gamma-glutamyltransferase (EC 2.3.2.2); glutathione gamma-glutamate hydrolase (EC 3.4.19.13). Genes: ggt (CHX27_12630, A0A255ZM73)
  an N-terminal (5-L-glutamyl)-[peptide] + an alpha-amino acid = 5-L-glutamyl amino acid + an N-terminal L-alpha-aminoacyl-[peptide] [RHEA:23904]
  an S-substituted glutathione + H2O = an S-substituted L-cysteinylglycine + L-glutamate [RHEA:59468]
  glutathione + H2O = L-cysteinylglycine + L-glutamate [RHEA:28807]

Pathway: glutathione metabolism (sulfur metabolism) in Flavobacterium aurantiibacter.
